Butanoate metabolism - Halomicrobium sp. LC1Hm
KEGG pathway hall00650
Organism: Halomicrobium sp. LC1Hm (Prokaryotes > Archaea > Methanobacteriota > Halomicrobium)
Projected from a reference pathway through KEGG orthologs, so not all of it need apply to this organism.
Class: Metabolism > Carbohydrate metabolism

GABA (gamma-Aminobutyrate) shunt (module M00027, partly present):
(1) L-Glutamate => 4-Aminobutanoate. Reaction R00261. No gene is listed for this step.
(2) 4-Aminobutanoate <=> Succinate semialdehyde. 4-Aminobutanoate + 2-Oxoglutarate <=> Succinate semialdehyde + L-Glutamate (R01648, EC 2.6.1.19). Catalysed by 4-aminobutyrate aminotransferase: gabT (LC1Hm_1618).
(3) Succinate semialdehyde => Succinate. Succinate semialdehyde + NAD+ + H2O <=> Succinate + NADH + H+ (R00713, EC 1.2.1.16). Catalysed by succinate-semialdehyde dehydrogenase / glutarate-semialdehyde dehydrogenase: putA2 (LC1Hm_0548). Alternatively: Succinate semialdehyde + NADP+ + H2O <=> Succinate + NADPH + H+ (R00714, EC 1.2.1.16, 1.2.1.79). Catalysed by succinate-semialdehyde dehydrogenase / glutarate-semialdehyde dehydrogenase: putA2.

Ketone body biosynthesis, acetyl-CoA => acetoacetate/3-hydroxybutyrate/acetone (module M00088, partly present):
(1) Acetyl-CoA <=> Acetoacetyl-CoA. 2 Acetyl-CoA <=> CoA + Acetoacetyl-CoA (R00238, EC 2.3.1.9). Catalysed by acetyl-CoA C-acetyltransferase: atoB2 (LC1Hm_2155), atoB (LC1Hm_1534).
(2) Acetoacetyl-CoA + Acetyl-CoA => (S)-3-Hydroxy-3-methylglutaryl-CoA. (S)-3-Hydroxy-3-methylglutaryl-CoA + CoA <=> Acetyl-CoA + H2O + Acetoacetyl-CoA (R01978, EC 2.3.3.10). Catalysed by hydroxymethylglutaryl-CoA synthase: pksG (LC1Hm_0995).
(3) (S)-3-Hydroxy-3-methylglutaryl-CoA => Acetoacetate + Acetyl-CoA. Reaction R01360. No gene is listed for this step.
(4) Acetoacetate <=> (R)-3-Hydroxybutanoate. (R)-3-Hydroxybutanoate + NAD+ <=> Acetoacetate + NADH + H+ (R01361, EC 1.1.1.30). Catalysed by 3-hydroxybutyrate dehydrogenase: fabG13 (LC1Hm_3064).
(5) From the product of step 3: Acetoacetate => Acetone. Reaction R01366. No gene is listed for this step.

Further reactions:
* Succinate <=> Fumarate. Quinone + Succinate <=> Hydroquinone + Fumarate (R02164, EC 1.3.5.1). Catalysed by succinate dehydrogenase flavoprotein subunit: sdhA (LC1Hm_0968), sdhA2 (LC1Hm_1409); succinate dehydrogenase iron-sulfur subunit: sdhB (LC1Hm_1408); succinate dehydrogenase cytochrome b subunit: sdhC (LC1Hm_1406); succinate dehydrogenase membrane anchor subunit: sdhD (LC1Hm_1407).
* Pyruvate => (S)-2-Acetolactate. (S)-2-Acetolactate + CO2 <=> 2 Pyruvate (R00226, EC 2.2.1.6). Catalysed by acetolactate synthase I/II/III large subunit: ilvB (LC1Hm_2000), ilvB2 (LC1Hm_2855); acetolactate synthase I/III small subunit: ilvH (LC1Hm_2001).
* Pyruvate => Acetyl-CoA. 2 Reduced ferredoxin + Acetyl-CoA + CO2 + 2 H+ <=> 2 Oxidized ferredoxin + Pyruvate + CoA (R01196, EC 1.2.7.1, 1.2.7.11). Catalysed by pyruvate ferredoxin oxidoreductase alpha subunit: porA (LC1Hm_1668); pyruvate ferredoxin oxidoreductase beta subunit: porB (LC1Hm_1667); 2-oxoglutarate/2-oxoacid ferredoxin oxidoreductase subunit alpha: porA2 (LC1Hm_2326); 2-oxoglutarate/2-oxoacid ferredoxin oxidoreductase subunit beta: porB2 (LC1Hm_2325).
* (S)-3-Hydroxybutanoyl-CoA <=> Acetoacetyl-CoA. (S)-3-Hydroxybutanoyl-CoA + NADP+ <=> Acetoacetyl-CoA + NADPH + H+ (R01976, EC 1.1.1.157). Catalysed by 3-hydroxybutyryl-CoA dehydrogenase: fadB2 (LC1Hm_2025), fadB3 (LC1Hm_2259).
* (R)-3-Hydroxybutanoyl-CoA <=> Crotonoyl-CoA. (R)-3-Hydroxybutanoyl-CoA <=> Crotonoyl-CoA + H2O (R03027, EC 4.2.1.55). Catalysed by 3-hydroxybutyryl-CoA dehydratase: maoC (LC1Hm_0243).
* (R)-3-Hydroxybutanoyl-CoA <=> Poly-beta-hydroxybutyrate. n (R)-3-Hydroxybutanoyl-CoA <=> Poly-beta-hydroxybutyrate + n CoA (R04254, EC 2.3.1.304). Catalysed by poly[(R)-3-hydroxyalkanoate] polymerase subunit PhaC: LC1Hm_0239; poly[(R)-3-hydroxyalkanoate] polymerase subunit PhaE: LC1Hm_0240.
